MapMan bin: RNA processing > ribonuclease activities > RNA-dependent RNase P complex
Species: Citrus clementina
Database: MapMan bin assignment (PLAZA 5.0)
Identifier: 16.6.3
Parent bin: RNA processing > ribonuclease activities
Child terms with annotated genes: RNA processing > ribonuclease activities > RNA-dependent RNase P complex > component POP1 (1); RNA processing > ribonuclease activities > RNA-dependent RNase P complex > component RPP30/POP2 (1); RNA processing > ribonuclease activities > RNA-dependent RNase P complex > component RPP38/POP3 (1); RNA processing > ribonuclease activities > RNA-dependent RNase P complex > component RPP29/POP4 (1); RNA processing > ribonuclease activities > RNA-dependent RNase P complex > component RPP14/POP5 (2); RNA processing > ribonuclease activities > RNA-dependent RNase P complex > component RPP25/POP6 or RPP20/POP7 (5); RNA processing > ribonuclease activities > RNA-dependent RNase P complex > component RPP21 (1)

RNA processing > ribonuclease activities > RNA-dependent RNase P complex > component POP1 (1):
- LOC18046617 (ribonucleases P/MRP protein subunit POP1)

RNA processing > ribonuclease activities > RNA-dependent RNase P complex > component RPP30/POP2 (1):
- LOC18033631 (uncharacterized LOC18033631)

RNA processing > ribonuclease activities > RNA-dependent RNase P complex > component RPP38/POP3 (1):
- LOC18049813 (uncharacterized LOC18049813)

RNA processing > ribonuclease activities > RNA-dependent RNase P complex > component RPP29/POP4 (1):
LOC18037911

RNA processing > ribonuclease activities > RNA-dependent RNase P complex > component RPP14/POP5 (2):
- LOC18031831 (probable ribonuclease P/MRP protein subunit POP5)
- Ciclev10023849m.g

RNA processing > ribonuclease activities > RNA-dependent RNase P complex > component RPP25/POP6 or RPP20/POP7 (5):
LOC18040196 LOC18047808 LOC18042049 LOC18041956 LOC18037208

RNA processing > ribonuclease activities > RNA-dependent RNase P complex > component RPP21 (1):
- LOC18040928 (uncharacterized LOC18040928)
